# Sulfur relay system - Citrobacter amalonaticus Y19
KEGG pathway cama04122
Organism: Citrobacter amalonaticus Y19 (Prokaryotes > Bacteria > Enterobacteria > Citrobacter)
Derived from the reference map by orthology, which does not show that the pathway is active here.
Class: Genetic Information Processing > Folding, sorting and degradation

Interactions and regulation (reference wiring, genes placed by orthology):
* Key: -> activation, -| inhibition, => induced expression, =| repressed expression, --- binding, -+- dissociation, ..> indirect effect, -/- lost interaction, ... state change.
* F384_13905 [iscS] -> sseA
* F384_13905 [iscS] -> F384_18820 [tusA]
* F384_18820 [tusA] -> F384_18270 [tusD]
* F384_18270 [tusD] -> F384_18265 [tusC]; F384_04635 [tusE]
* F384_04635 [tusE] -> mnmA (binding/association)
* moaD --- F384_03840 [moeB]
* moaD -> moaE
* F384_05885 [ynjE] is linked to F384_13905 [iscS] (relation type not given)
* F384_13905 [iscS] -> F384_03840 [moeB]
* F384_18260 [tusB] -> F384_18265 [tusC]
* F384_13905 [iscS] -> F384_01840 [thiI]
* F384_01840 [thiI] --- F384_21975 [thiF]
* F384_21970 [thiS] -> F384_21975 [thiF]

Genes:
* F384_13905: cysteine desulfurase [K04487; EC 2.8.1.7]
* sseA (F384_13860): 3-mercaptopyruvate sulfurtransferase [K01011; EC 2.8.1.1, 2.8.1.2]
* F384_18820: sulfur transfer protein SirA [K04085; EC 2.8.1.-]
* F384_18260: sulfur transfer complex subunit TusB [K07237]
* F384_18265: sulfur relay protein TusC [K07236]
* F384_18270: sulfur transfer complex subunit TusD [K07235; EC 2.8.1.-]
* F384_04635: sulfur transfer protein TusE [K11179; EC 2.8.1.-]
* mnmA (F384_05615): tRNA 2-thiouridylase [K00566; EC 2.8.1.13]
* moaE (F384_03595): molybdopterin guanine dinucleotide biosynthesis protein MoaE [K03635; EC 2.8.1.12]
* moaA (F384_03575): molybdenum cofactor biosynthesis protein A [K03639; EC 4.1.99.22]
* moaD (F384_03590): molybdopterin synthase small subunit [K03636]
* F384_05885: thiosulfate sulfurtransferase [K21028; EC 2.8.1.11]
* F384_03840: molybdopterin-synthase adenylyltransferase [K21029; EC 2.7.7.80]
* moaC (F384_03585): molybdenum cofactor biosynthesis protein MoaC [K03637; EC 4.6.1.17]
* mogA (F384_00045): molybdenum cofactor biosynthesis protein MogA [K03831; EC 2.7.7.75]
* F384_03580: molybdopterin biosynthesis protein B [K03638; EC 2.7.7.75]
* F384_01840: tRNA s(4)U8 sulfurtransferase [K03151; EC 2.8.1.4]
* F384_21970: thiamine biosynthesis protein ThiS [K03154]
* F384_21975: molybdopterin biosynthesis protein MoeB [K03148; EC 2.7.7.73]
